Lipoic acid metabolism - Litorimonas sp. RW-G-Af-16
KEGG pathway lij00785
Organism: Litorimonas sp. RW-G-Af-16 (Prokaryotes > Bacteria > Alphaproteobacteria > Litorimonas)
Derived from the reference map by orthology, which does not show that the pathway is active here.
Only part of this genome's gene assignments is listed here.
Class: Metabolism > Metabolism of cofactors and vitamins

## Glycine cleavage system (module M00621, partly present)
1. Glycine + Lipoylprotein => [Protein]-S8-aminomethyldihydrolipoyllysine + CO2. Reaction R03425.
2. [Protein]-S8-aminomethyldihydrolipoyllysine + Tetrahydrofolate <=> Dihydrolipoylprotein + 5,10-Methylenetetrahydrofolate + Ammonia (R04125, EC 2.1.2.10). Catalysed by glycine cleavage system T protein (aminomethyltransferase): gcvT (ACJ3XI_07990).
3. Dihydrolipoylprotein <=> Lipoylprotein. Dihydrolipoylprotein + NAD+ <=> Lipoylprotein + NADH + H+ (R03815, EC 1.8.1.4). Catalysed by dihydrolipoyl dehydrogenase: lpdA (ACJ3XI_01325), lpdA (ACJ3XI_04175).
4. From the substrate of step 2: Glycine + Tetrahydrofolate => Ammonia + 5,10-Methylenetetrahydrofolate. Glycine + Tetrahydrofolate + NAD+ <=> 5,10-Methylenetetrahydrofolate + Ammonia + CO2 + NADH + H+ (R01221, EC 1.4.1.27). Catalysed by dihydrolipoyl dehydrogenase: lpdA; glycine cleavage system T protein (aminomethyltransferase): gcvT.

## Further reactions
* Enzyme N6-(dihydrolipoyl)lysine <=> Enzyme N6-(lipoyl)lysine. Enzyme N6-(dihydrolipoyl)lysine + NAD+ <=> Enzyme N6-(lipoyl)lysine + NADH + H+ (R07618, EC 1.8.1.4). Catalysed by dihydrolipoyl dehydrogenase: lpdA.
